Ubiquinone biosynthesis in Sporosarcina psychrophila DSM 6497

Genome GCF_001590685.1 (Bacilli); 1 of 9 orthologous groups present.

- UbiG, 2-polyprenyl-6-hydroxyphenol methylase (COG2227; EC 2.1.1.222): AZE41_RS01765 (WP_067204905.1, 201 aa), AZE41_RS04725 (WP_067206248.1, 243 aa), AZE41_RS09055 (WP_067208305.1, 246 aa), AZE41_RS10855 (WP_067209157.1, 208 aa), AZE41_RS10865 (WP_067209163.1, 255 aa)
  a 3-(all-trans-polyprenyl)benzene-1,2-diol + S-adenosyl-L-methionine = a 2-methoxy-6-(all-trans-polyprenyl)phenol + S-adenosyl-L-homocysteine + H(+)
Not found in this genome: UbiC (COG3161), UbiA (COG0382), UbiD (COG0043), UbiX (COG0163), UbiH (COG0654), AarF (COG0661), COQ7 (COG2941), COQ4 (COG5031)
